S-adenosyl-L-methionine biosynthesis in Nocardia terpenica

Class: Amino-acid biosynthesis. Proteins placed by automatic annotation (unreviewed entries).

Sub-pathway: S-adenosyl-L-methionine from L-methionine
Step 1 of 1: methionine adenosyltransferase (EC 2.5.1.6). Genes: metK (AWN90_26365, A0A161XK67)
  L-methionine + ATP + H2O = S-adenosyl-L-methionine + phosphate + diphosphate [RHEA:21080]
